Sphingolipid metabolism in Cyprinus carpio carpio

Class: Lipid metabolism. Proteins placed by automatic annotation (unreviewed entries).

Member: ceramidase (EC 3.5.1.23). Genes: ENSCCRG00000006433.2 (A0A8C0YL44), ENSCCRG00000008118.2 (A0A8C1A889), ENSCCRG00000056247.1 (A0A8C1D2M7), ENSCCRG00000029755.2 (A0A8C1HJZ2), ENSCCRG00000064784.1 (A0A9R1SK07)
  an N-acylsphing-4-enine + H2O = sphing-4-enine + a fatty acid [RHEA:20856]
  N-(9Z-octadecenoyl)-sphing-4-enine + H2O = sphing-4-enine + (9Z)-octadecenoate [RHEA:41299]
  an N-acylsphinganine + H2O = sphinganine + a fatty acid [RHEA:33551]
Member. Genes: ENSCCRG00000001752.2 (A0A8C0Y569), ENSCCRG00000008394.2 (A0A8C1A9C3), ENSCCRG00000031439.2 (A0A8C1A9M6), ENSCCRG00000077309.1 (A0A8C1BHT8), ENSCCRG00000018102.2 (A0A8C1BKF3), ENSCCRG00000071444.1 (A0A8C1C406), ENSCCRG00000024592.2 (A0A8C1CBW6), ENSCCRG00000026536.2 (A0A8C1CJJ4), ENSCCRG00000058657.1 (A0A8C1DXS3), ENSCCRG00000037567.2 (A0A8C1DYU5), ENSCCRG00000036296.2 (A0A8C1E0U2), ENSCCRG00000051105.2 (A0A8C1FMV4), ENSCCRG00000022939.2 (A0A9R1SMW4)
  sphinganine + octadecanoyl-CoA = N-(octadecanoyl)-sphinganine + CoA + H(+) [RHEA:36547]
Member. Genes: ENSCCRG00000065322.1 (A0A8C1AFX4)
  UDP-alpha-D-xylose + an N-acylsphing-4-enine = a beta-D-xylosyl-(1<->1')-N-acylsphing-4-enine + UDP + H(+) [RHEA:70243]
  N-(9Z-octadecenoyl)-sphing-4-enine + UDP-alpha-D-xylose = beta-D-xylosyl-(1<->1')-N-(9Z-octadecenoyl)-sphing-4-enine + UDP + H(+) [RHEA:70247]
Member. Genes: ENSCCRG00000065322.1 (A0A8C1AG36), ENSCCRG00000009772.2 (A0A8C1AGU8)
  N-(9Z-octadecenoyl)-sphing-4-enine + UDP-alpha-D-xylose = beta-D-xylosyl-(1<->1')-N-(9Z-octadecenoyl)-sphing-4-enine + UDP + H(+) [RHEA:70247]
  UDP-alpha-D-xylose + an N-acylsphing-4-enine = a beta-D-xylosyl-(1<->1')-N-acylsphing-4-enine + UDP + H(+) [RHEA:70243]
Other members. Genes: ENSCCRG00000072829.1 (A0A8C1F1H4)
